# Protein homeostasis > ubiquitin-proteasome system > N-degron pathways > Arg/N-degron pathway > N-terminal modification > Nt-glutamine amidase (NTAQ)

Organism: Zea mays
Source: MapMan bin assignment (MapMan store resource 537)

Genes assigned to this bin (1):
- LOC103630307 (protein N-terminal glutamine amidohydrolase)

Identifier: 19.2.1.2.1.3
Parent bin: Protein homeostasis > ubiquitin-proteasome system > N-degron pathways > Arg/N-degron pathway > N-terminal modification
